L-methionine biosynthesis via salvage pathway in Neolamprologus brichardi

Class: Amino-acid biosynthesis. Proteins placed by automatic annotation (unreviewed entries).

Sub-pathway: L-methionine from S-methyl-5-thio-alpha-D-ribose 1-phosphate
Step 2 of 6: methylthioribulose 1-phosphate dehydratase (EC 4.2.1.109). Genes: APIP (A0A3Q4HQQ3)
  5-(methylsulfanyl)-D-ribulose 1-phosphate = 5-methylsulfanyl-2,3-dioxopentyl phosphate + H2O [RHEA:15549]
Step 3 of 6: acireductone synthase (EC 3.1.3.77). Genes: ENOPH1 (A0A3Q4HPR9)
  5-methylsulfanyl-2,3-dioxopentyl phosphate + H2O = 1,2-dihydroxy-5-(methylsulfanyl)pent-1-en-3-one + phosphate [RHEA:21700]
Step 5 of 6: acireductone dioxygenase (Ni(2+)-requiring) (EC 1.13.11.53); acireductone dioxygenase (Fe(2+)-requiring) (EC 1.13.11.54). Genes: ADI1 (A0A3Q4GQF8)
  1,2-dihydroxy-5-(methylsulfanyl)pent-1-en-3-one + O2 = 3-(methylsulfanyl)propanoate + CO + formate + 2 H(+) [RHEA:14161]
  1,2-dihydroxy-5-(methylsulfanyl)pent-1-en-3-one + O2 = 4-methylsulfanyl-2-oxobutanoate + formate + 2 H(+) [RHEA:24504]
